Organism: Hirundo rustica rustica. Proteins placed by automatic annotation (unreviewed entries).

Sub-pathway: acetoacetate from (S)-3-hydroxy-3-methylglutaryl-CoA
Step 1 of 1: hydroxymethylglutaryl-CoA lyase (EC 4.1.3.4). Genes: DUI87_32464 (A0A3M0IRS8), DUI87_06041 (A0A3M0KVX9)
  (3S)-3-hydroxy-3-methylglutaryl-CoA = acetoacetate + acetyl-CoA [RHEA:24404]

Pathway: (S)-3-hydroxy-3-methylglutaryl-CoA degradation (metabolic intermediate metabolism) in Hirundo rustica rustica.
